Protein biosynthesis > organelle machinery > mitochondrial ribosome biogenesis > small ribosomal subunit proteome > component mS22
Lotus japonicus, MapMan bin assignment (MapMan store resource 543)

Identifier: 17.6.1.3.20
Parent bin: Protein biosynthesis > organelle machinery > mitochondrial ribosome biogenesis > small ribosomal subunit proteome

Genes assigned to this bin (1):
- lotjagi1g1v0425900
